Asparagine biosynthesis in Desulforamulus ruminis DSM 2154

Genome GCF_000215085.1 (Clostridia); 1 of 2 orthologous groups present.

- AsnB, Asparagine synthetase B (glutamine-hydrolyzing) (COG0367; EC 6.3.5.4): DESRU_RS04200 (WP_013840875.1, 616 aa)
Not found in this genome: AsnA (COG2502)
